Glutathione metabolism in Flagellimonas eckloniae

Class: Sulfur metabolism. Proteins placed by automatic annotation (unreviewed entries).

Member: gamma-glutamyltransferase (EC 2.3.2.2); glutathione gamma-glutamate hydrolase (EC 3.4.19.13). Genes: AAY42_03275 (A0A0Q1DJQ0)
  an N-terminal (5-L-glutamyl)-[peptide] + an alpha-amino acid = 5-L-glutamyl amino acid + an N-terminal L-alpha-aminoacyl-[peptide] [RHEA:23904]
  an S-substituted glutathione + H2O = an S-substituted L-cysteinylglycine + L-glutamate [RHEA:59468]
  glutathione + H2O = L-cysteinylglycine + L-glutamate [RHEA:28807]
